Organism: Arabidopsis lyrata
Source: PlantRegMap
Method: promoter scan with the factor's binding motif, no further support

Genes with the motif in their promoter (327):
350399 949229 482633 335126 476296 475428 887756 470711 322224 491750 892159 930279 478190 485418 347077 933695 475161 887745 910977 488738 326746 477858 494878 472438 901596
490828 486168 347883 494326 494156 475864 932542 931676 495767 321026 946595 951412 898848 919141 920737 919186 496140 491654 895302 931233 947100 943191 925084 928824 930632
927597 908621 927651 946959 942660 497270 944335 493979 485083 495230 494600 481540 474366 905861 939118 926110 314706 336456 313117 487012 928272 473817 323850 479869 471799
930243 936005 480563 484768 336805 921121 938922 495549 938727 497427 926044 474796 924667 935642 902156 347303 496134 495843 935780 478619 490886 904738 928863 930629 340367
331373 947330 485010 346633 493473 488757 932031 328625 490459 480492 324038 905663 474946 328440 483465 928536 491156 911072 924323 470259 931828 487267 897373 479525 484970
483928 489019 927517 938075 934882 480541 932978 485970 946923 899831 496685 347211 932866 922349 487631 484525 353659 893382 476148 340662 474434 917240 944439 944744 489619
942897 942228 343965 895898 938942 914702 329722 495449 891475 932538 485659 473172 476404 927836 475383 930649 919994 928422 477943 923336 922852 891073 938652 476935 936540
900954 947808 337334 320542 891524 934868 930161 906456 895572 482764 934048 497486 929425 487869 478191 947866 897231 473475 315838 497078 318207 496065 951304 355876 927678
486894 489877 923840 338117 340841 947770 950348 492536 350625 341820 471678 479291 473000 495525 948379 930646 942291 493845 477093 890555 942295 313369 936422 924582 916236
931960 901967 479101 943871 471664 934210 358673 897507 938432 912773 946431 943037 935099 478116 471236 477469 935405 477773 938369 356357 486820 497294 927208 908303 475003
483706 338390 482796 491304 479334 490940 481008 479732 928208 476336 944634 352255 480622 494311 911165 339925 481213 932842 490898 904577 336548 476671 476531 947329 927538
942962 930189 355180 489617 480001 949340 908375 914248 470518 476762 491382 927596 907515 905565 473799 944807 911407 926969 896926 940645 486067 480522 338589 353016 937291
936864 330553 497169 479932 903398 482731 470552 931471 923530 481377 332265 481385 495818 896093 926527 918615 490746 477137 940745 330612 319209 496101 489614 932460 334440
932977 925160

Regulon: 324904 targets
